Chloroalkane and chloroalkene degradation - Mycolicibacterium pallens
KEGG pathway mpae00625
Organism: Mycolicibacterium pallens (Prokaryotes > Bacteria > Actinomycetota > Mycolicibacterium)
Derived from the reference map by orthology, which does not show that the pathway is active here.
Class: Metabolism > Xenobiotics biodegradation and metabolism

Reactions
* 1,2-Dichloroethane => 2-Chloroethanol. 1,2-Dichloroethane + H2O <=> 2-Chloroethanol + Hydrochloric acid (R05284, EC 3.8.1.5). Catalysed by haloalkane dehalogenase: K0O64_24375, K0O64_27180.
* Chloroacetaldehyde => Chloroacetic acid. Chloroacetaldehyde + NAD+ + H2O <=> Chloroacetic acid + NADH + H+ (R05286, EC 1.2.1.3). Catalysed by aldehyde dehydrogenase (NAD+): K0O64_00945, K0O64_01495, K0O64_14605, K0O64_16015, K0O64_16500, K0O64_18520, K0O64_21415, K0O64_21680, K0O64_23320, K0O64_24650, K0O64_25420.
* Chloroacetic acid => Glycolate. Chloroacetic acid + H2O <=> Glycolate + Hydrochloric acid (R05287, EC 3.8.1.2). Catalysed by 2-haloacid dehalogenase: K0O64_00965, K0O64_04085.
* trans-1,3-Dichloropropene => trans-3-Chloro-2-propene-1-ol. trans-1,3-Dichloropropene + H2O <=> trans-3-Chloro-2-propene-1-ol + Hydrochloric acid (R05367, EC 3.8.1.5). Catalysed by haloalkane dehalogenase: K0O64_24375, K0O64_27180.
* trans-3-Chloro-2-propene-1-ol => trans-3-Chloroallyl aldehyde. trans-3-Chloro-2-propene-1-ol + NAD+ <=> trans-3-Chloroallyl aldehyde + NADH + H+ (R05233, EC 1.1.1.1). Catalysed by S-(hydroxymethyl)glutathione dehydrogenase / alcohol dehydrogenase: K0O64_25455; alcohol dehydrogenase, propanol-preferring: K0O64_16035, adhP (K0O64_24485).
* trans-3-Chloroallyl aldehyde => trans-3-Chloroacrylic acid. trans-3-Chloroallyl aldehyde + H2O <=> trans-3-Chloroacrylic acid + 2 H+ (R05237, EC 1.2.1.3). Catalysed by aldehyde dehydrogenase (NAD+): K0O64_00945, K0O64_01495, K0O64_14605, K0O64_16015, K0O64_16500, K0O64_18520, K0O64_21415, K0O64_21680, K0O64_23320, K0O64_24650, K0O64_25420.
* cis-1,3-Dichloropropene => cis-3-Chloro-2-propene-1-ol. cis-1,3-Dichloropropene + H2O <=> cis-3-Chloro-2-propene-1-ol + Hydrochloric acid (R05368, EC 3.8.1.5). Catalysed by haloalkane dehalogenase: K0O64_24375, K0O64_27180.
* cis-3-Chloro-2-propene-1-ol => cis-3-Chloroallyl aldehyde. cis-3-Chloro-2-propene-1-ol + NAD+ <=> cis-3-Chloroallyl aldehyde + NADH + H+ (R05234, EC 1.1.1.1). Catalysed by S-(hydroxymethyl)glutathione dehydrogenase / alcohol dehydrogenase: K0O64_25455; alcohol dehydrogenase, propanol-preferring: K0O64_16035, adhP.
* cis-3-Chloroallyl aldehyde => cis-3-Chloroacrylic acid. cis-3-Chloroallyl aldehyde + H2O <=> cis-3-Chloroacrylic acid + 2 H+ (R05238, EC 1.2.1.3). Catalysed by aldehyde dehydrogenase (NAD+): K0O64_00945, K0O64_01495, K0O64_14605, K0O64_16015, K0O64_16500, K0O64_18520, K0O64_21415, K0O64_21680, K0O64_23320, K0O64_24650, K0O64_25420.

Compounds on the reference map, across all species
CO2; Acetyl-CoA; Glyoxylate; Formate; Formaldehyde; Acetaldehyde; Glycolate; Oxalate; 3-Oxopropanoate; CO; Ethylene glycol; Acetylene; Dichloromethane; Ethylene; Ethylene oxide; trans-1,3-Dichloropropene; cis-1,3-Dichloropropene; trans-3-Chloro-2-propene-1-ol; cis-3-Chloro-2-propene-1-ol; trans-3-Chloroallyl aldehyde; trans-3-Chloroacrylic acid; cis-3-Chloroacrylic acid; 1,2-Dichloroethane; 2-Chloroethanol; Chloroacetaldehyde; Chloroacetic acid; Tetrachloroethene; Trichloroethene; trans-1,2-Dichloroethene; cis-1,2-Dichloroethene; Vinyl chloride; Trichloroethanol; TCE epoxide; Dichloroacetate; Trichloroacetate; Chloral; cis-3-Chloroallyl aldehyde; 1,1,1-Trichloroethane; 1,1-Dichloroethane; Chloroethane; Chloroethylene oxide; 2-Hydroxyethyl-CoM; 2-Chloro-2-hydroxyethyl-CoM

Related pathways
* Pyruvate metabolism; Glyoxylate and dicarboxylate metabolism; Methane metabolism
